Glycine biosynthesis in Streptomyces bungoensis

Class: Amino-acid biosynthesis. Proteins placed by automatic annotation (unreviewed entries).

Sub-pathway: glycine from L-serine
Step 1 of 1: glycine hydroxymethyltransferase (EC 2.1.2.1). Genes: glyA (AQJ66_26675, A0A101SUJ1), glyA (AQJ66_13210, A0A101T535), glyA (AQJ66_22805, A0A124I2W6)
  (6R)-5,10-methylene-5,6,7,8-tetrahydrofolate + glycine + H2O = (6S)-5,6,7,8-tetrahydrofolate + L-serine [RHEA:15481]
